Threonine biosynthesis in Parolsenella catena JCM 31932

Genome GCF_003966955.1 (Actinomycetota); 2 of 3 orthologous groups present.

- ThrB, Homoserine kinase (COG0083; EC 2.7.1.39): Pcatena_RS05640 (WP_126422420.1, 293 aa)
  L-homoserine + ATP = O-phospho-L-homoserine + ADP + H(+)
- ThrC, Threonine synthase (COG0498; EC 4.2.3.1): Pcatena_RS05635 (WP_232619833.1, 493 aa)
  O-phospho-L-homoserine + H2O = L-threonine + phosphate
Not found in this genome: SrkA (COG2334)
